Mcmbp
Organism: Mus musculus (translated from human by orthology)
Evidence: text mining, prediction, high-throughput screens or automatic expansion of pathway diagrams; not curated as such by hand
Identifier: Q8R3C0
Protein name: Mini-chromosome maintenance complex-binding protein

Text-mined or predicted regulation:
Transcription factors without a cited paper, each regulates transcription of Mcmbp: Arid2, Nrf1, Six5, Tfdp1, Znf207 [ReMap, DoRothEA confidence D]; Ctcf, E2f4, Ets1, Fos, Foxp1, Spi1, Stat1, Tfap2c [PAZAR, DoRothEA confidence D]; E2f1 [ENCODE-proximal, PAZAR, ReMap, DoRothEA confidence B]; Maff, Mafk, Yy1 [ENCODE-proximal]